Gut microbiome atlas model msp_0142: Propanoate metabolism
Organism: Blautia sp. CAG:52 & SG-772 & sp. 2789STDY5834917 (metagenomic species pangenome msp_0142)
10 reactions.
The model file names no subsystems; reactions are grouped by the subsystem or pathway that their identifiers have in BiGG, VMH, KEGG or MetaCyc, so a group may be only a fragment of its pathway.

1. Propinol adenylate:CoA ligase (AMP-forming) (rxn00675), EC 6.2.1.1, 6.2.1.17
   CoA + Propionyladenylate => AMP + Propionyl-CoA  (cytosol)

2. acetyl-CoA:phosphate acetyltransferase (rxn00670), EC 2.3.1.8
   Phosphate + H+ + Propionyl-CoA <=> CoA + Propionyl phosphate  (cytosol)

3. ATP:acetate phosphotransferase (rxn00985), EC 2.7.2.1, 2.7.2.15
   ADP + Propionyl phosphate => ATP + H+ + Propionate  (cytosol)

4. 2-oxobutanoate:ferredoxin 2-oxidoreductase (CoA-propanoylating) (rxn14178), EC 1.2.7.1, 1.2.7.2
   CoA + 2-Oxobutyrate + 2 Oxidizedferredoxin <=> CO2 + 2 H+ + Propionyl-CoA + 2 Reducedferredoxin  (cytosol)

5. 2-Hydroxybutyrate:NAD+ oxidoreductase (rxn00741), EC 1.1.1.27
   NADH + H+ + 2-Oxobutyrate => NAD + 2-Hydroxybutyrate  (cytosol)

6. Glycerone-phosphate phospho-lyase (rxn00748), EC 4.2.3.3
   Glycerone-phosphate => Phosphate + H+ + 2-Oxopropanal  (cytosol)

7. Propanoate:CoA ligase (AMP-forming) (rxn00986), EC 6.2.1.1, 6.2.1.17
   PPi + Propionyladenylate => ATP + H+ + Propionate  (cytosol)

8. Propane-1,2-diol:NAD+ oxidoreductase (rxn01615), EC 1.1.1.77
   NADH + H+ + L-Lactaldehyde => NAD + 1,2-Propanediol  (cytosol)

9. Propane-1,3-diol:NAD+ 1-oxidoreductase (rxn01710), EC 1.1.1.202
   NADH + H+ + Propanal => NAD + Optal  (cytosol)

10. Acetyl-CoA:formate C-acetyltransferase (rxn04794), EC 2.3.1.54
   CoA + 2-Oxobutyrate => Formate + Propionyl-CoA  (cytosol)